One subsystem of EMBL GEMs Nioella nitratireducens SSW136, a genome-scale metabolic model of Nioella nitratireducens SSW136: 5 reactions and 7 genes.
The model file names no subsystems; reactions are grouped by the subsystem or pathway that their identifiers have in BiGG, VMH, KEGG or MetaCyc, so a group may be only a fragment of its pathway.

1. Allantoinase, EC 3.5.2.5
   Allantoin + H2O => Allantoate + H+  (cytosol)
   Genes: WP_071673141.1

2. L-glutamate ferredoxin oxidoreductase, EC 1.4.7.1
   2-Oxoglutarate + L-Glutamine + 2 H+ + 2 Reduced ferredoxin => 2 L-Glutamate + 2 Oxidized ferredoxin  (cytosol)
   Genes: WP_071674292.1

3. GLYCL 2, EC 2.1.2.10
   CO2 + 5,10-Methylenetetrahydrofolate + NADH + Ammonium => Glycine + NAD+ + 5,6,7,8-Tetrahydrofolate  (cytosol)
   Genes: WP_071675538.1 or WP_071675951.1 or WP_071676071.1

4. Carboxylic acid dissociation
   CO2 + H2O <=> Carbonic acid  (cytosol)
   Genes: WP_071674192.1

5. Ureidoglycolate hydrolase, EC 3.5.3.19
   2 H+ + H2O + (-)-Ureidoglycolate => CO2 + Glyoxylate + 2 Ammonium  (cytosol)
   Genes: WP_071673140.1

Genes: WP_071673141.1, WP_071674292.1, WP_071675538.1, WP_071675951.1, WP_071676071.1, WP_071674192.1, WP_071673140.1

Subsystem: Nitrogen metabolism